Secondary metabolism > terpenoids
Utricularia gibba, MapMan bin assignment (PLAZA 5.0)

Identifier: 9.1
Parent bin: Secondary metabolism
Child terms with annotated genes: Secondary metabolism > terpenoids > mevalonate pathway (11); Secondary metabolism > terpenoids > methylerythritol phosphate (MEP) pathway (11); Secondary metabolism > terpenoids > isoprenyl diphosphate biosynthesis (7); Secondary metabolism > terpenoids > terpene biosynthesis (16); Secondary metabolism > terpenoids > cycloartenol biosynthesis (3); Secondary metabolism > terpenoids > carotenoid biosynthesis (18)

Secondary metabolism > terpenoids > mevalonate pathway (11):
- unitig_22.g5478
- unitig_899.g15342
- unitig_746.g26646
- unitig_26.g8931
- unitig_578.g16096
- unitig_0.g2376
- unitig_736.g22527
- unitig_748.g7909
- unitig_748.g7408
- unitig_8.g3900
- unitig_61.g26276

Secondary metabolism > terpenoids > methylerythritol phosphate (MEP) pathway (11):
- unitig_0.g1445
- unitig_0.g69
- unitig_21.g20570
- unitig_27.g25060
- unitig_27.g25131
- unitig_32.g10928
- unitig_37.g12237
- unitig_62.g23466
- unitig_699.g19992
- unitig_736.g22951
- unitig_747.g22050

Secondary metabolism > terpenoids > isoprenyl diphosphate biosynthesis (7):
unitig_52.g17591 unitig_748.g8756 unitig_578.g16753 unitig_32.g11064 unitig_21.g20009 unitig_85.g27232 unitig_46.g18164

Secondary metabolism > terpenoids > terpene biosynthesis (16):
unitig_578.g16498, unitig_43.g31052, unitig_748.g7656, unitig_699.g19912, unitig_699.g19400, unitig_748.g7667, unitig_62.g23587, unitig_578.g16495, unitig_62.g23586, unitig_748.g7668, unitig_578.g16492, unitig_43.g31049, unitig_63.g29483, unitig_748.g7670, unitig_63.g29481, unitig_90.g27577

Secondary metabolism > terpenoids > cycloartenol biosynthesis (3):
unitig_62.g23634, unitig_699.g19400, unitig_22.g6562

Secondary metabolism > terpenoids > carotenoid biosynthesis (18):
unitig_22.g6833, unitig_26.g10430, unitig_27.g25327, unitig_32.g10729, unitig_32.g11889, unitig_37.g12538, unitig_46.g17980, unitig_747.g21723, unitig_747.g21941, unitig_748.g7393, unitig_748.g7394, unitig_748.g7395, unitig_748.g8625, unitig_748.g8751, unitig_8.g3493, unitig_899.g15176, unitig_899.g15286, unitig_899.g15576
